Phenylalanine metabolism - Sinocyclocheilus anshuiensis
KEGG pathway sanh00360
Organism: Sinocyclocheilus anshuiensis (Eukaryotes > Animals > Fishes > Cypriniformes)
The steps and any description are KEGG's general ones. This genome's genes are matched to them by orthology.
Class: Metabolism > Amino acid metabolism

Reactions
- Phenylpyruvate <=> L-Phenylalanine. L-Phenylalanine + 2-Oxoglutarate <=> Phenylpyruvate + L-Glutamate (R00694, EC 2.6.1.1, 2.6.1.5). Catalysed by tyrosine aminotransferase: 107666226, 107684657; aspartate aminotransferase, cytoplasmic: 107665595, 107702745, 107702805; aspartate aminotransferase, mitochondrial: 107672286, got2a (107694944), got2b (107695336), 107702190.
- Phenylpyruvate => 2-Hydroxyphenylacetate. Phenylpyruvate + Oxygen <=> 2-Hydroxyphenylacetate + CO2 (R01372, EC 1.13.11.27). Catalysed by 4-hydroxyphenylpyruvate dioxygenase: hpda (107654308), hpdb (107659591), 107666860.
- Phenylacetaldehyde <=> Phenylacetic acid. Phenylacetaldehyde + NAD+ + H2O <=> Phenylacetic acid + NADH + H+ (R02536, EC 1.2.1.5). Catalysed by aldehyde dehydrogenase (NAD(P)+): aldh3b1 (107698763).
- Phenylacetaldehyde <=> Phenylacetic acid. Phenylacetaldehyde + NADP+ + H2O <=> Phenylacetic acid + NADPH + H+ (R02537, EC 1.2.1.5). Catalysed by aldehyde dehydrogenase (NAD(P)+): aldh3b1.
- Phenylpyruvate <=> 2-Hydroxy-3-phenylpropenoate (R01378, EC 5.3.2.1). Catalysed by phenylpyruvate tautomerase: 107668577, 107680670.
- L-Phenylalanine => Phenylpyruvate. L-Phenylalanine + H2O + Oxygen <=> Phenylpyruvate + Ammonia + Hydrogen peroxide (R00689, EC 1.4.3.2). Catalysed by L-amino-acid oxidase: 107657246, 107670951.
- L-Phenylalanine => Phenethylamine. L-Phenylalanine <=> Phenethylamine + CO2 (R00699, EC 4.1.1.28). Catalysed by aromatic-L-amino-acid/L-tryptophan decarboxylase: ddc (107657571), 107704081.
- Phenethylamine <=> Phenylacetaldehyde. Phenethylamine + Oxygen + H2O <=> Phenylacetaldehyde + Ammonia + Hydrogen peroxide (R02613, EC 1.4.3.21, 1.4.3.4). Catalysed by monoamine oxidase: maoa (107673703), 107678040, 107688586, 107695498; primary-amine oxidase: 107658518, 107689706.
- L-Phenylalanine => L-Tyrosine. Tetrahydrobiopterin + L-Phenylalanine + Oxygen <=> Dihydrobiopterin + L-Tyrosine + H2O (R01795, EC 1.14.16.1). Catalysed by phenylalanine-4-hydroxylase: 107695873.
